Iron-sulfur cluster biosynthesis in Segetibacter aerophilus

Class: Cofactor biosynthesis. Proteins placed by automatic annotation (unreviewed entries).

Member: cysteine desulfurase (EC 2.8.1.7). Genes: iscS (SAE01_01980, A0A512B6W9)
  (sulfur carrier)-H + L-cysteine = (sulfur carrier)-SH + L-alanine [RHEA:43892]
